Organism: Arabidopsis thaliana
Source: MapMan bin assignment (Mercator4 X4, Ensembl Plants 39)

Decarboxylase (4):
- GAD3 (glutamate decarboxylase 3)
- GAD4 (glutamate decarboxylase 4)
- GAD5 (glutamate decarboxylase 5)
- GAD2 (glutamate decarboxylase 2)

MapMan bin: Amino acid metabolism > biosynthesis > glutamate family > glutamate-derived amino acids > gamma-aminobutyrate (GABA)
Identifier: 4.1.1.1.3
Parent bin: Amino acid metabolism > biosynthesis > glutamate family > glutamate-derived amino acids
Child terms with annotated genes: Amino acid metabolism > biosynthesis > glutamate family > glutamate-derived amino acids > gamma-aminobutyrate (GABA) > glutamate decarboxylase (4)
